Pathway: Purine metabolism - Nestor notabilis (Kea)
KEGG pathway nnt00230
Organism: Nestor notabilis (Kea) (Eukaryotes > Animals > Birds > Psittaciformes)
Genes are placed on KEGG's reference pathway by orthology. The organism may not use every step.
Class: Metabolism > Nucleotide metabolism

## Adenine ribonucleotide degradation, AMP => Urate (module M00958, complete in this genome)
Step 1: AMP => IMP. AMP + H2O <=> IMP + Ammonia (R00181, EC 3.5.4.6). Catalysed by AMP deaminase: AMPD1 (104401662), AMPD3 (104402181), AMPD2 (104405979).
Step 2: IMP => Inosine. IMP + H2O <=> Inosine + Orthophosphate (R01126, EC 3.1.3.5). Catalysed by 5'-nucleotidase: NT5C (104399510), 104400586, NT5C1A (104405969), 104407269, NT5C2 (104407798), NT5M (104413208); 5'-nucleotidase: NT5E (104408558).
Step 3: From the substrate of step 1: AMP => Adenosine. AMP + H2O <=> Adenosine + Orthophosphate (R00183, EC 3.1.3.5). Catalysed by 5'-nucleotidase: NT5C, 104400586, NT5C1A, 104407269, NT5C2, NT5M; 5'-nucleotidase: NT5E.
Step 4: Adenosine => Inosine. Adenosine + H2O <=> Inosine + Ammonia (R01560, EC 3.5.4.4). Catalysed by adenosine deaminase: ADA (104410531); purine-nucleoside/S-methyl-5'-thioadenosine phosphorylase / adenosine deaminase: LACC1 (104408046); adenosine deaminase CECR1: ADA2 (104401531).
Step 5: Inosine <=> Hypoxanthine. Inosine + Orthophosphate <=> Hypoxanthine + alpha-D-Ribose 1-phosphate (R01863, EC 2.4.2.1). Catalysed by purine-nucleoside phosphorylase: PNP (104413404); purine-nucleoside/S-methyl-5'-thioadenosine phosphorylase / adenosine deaminase: LACC1.
Step 6: Hypoxanthine => Xanthine. Hypoxanthine + NAD+ + H2O <=> Xanthine + NADH + H+ (R01768, EC 1.17.1.4). Catalysed by xanthine dehydrogenase/oxidase: XDH (104412088). Alternatively: Hypoxanthine + Oxygen + H2O <=> Xanthine + Hydrogen peroxide (R01769, EC 1.17.3.2). Catalysed by xanthine dehydrogenase/oxidase: XDH.
Step 7: Xanthine => Urate. Xanthine + NAD+ + H2O <=> Urate + NADH + H+ (R02103, EC 1.17.1.4). Catalysed by xanthine dehydrogenase/oxidase: XDH. Alternatively: Xanthine + H2O + Oxygen <=> Urate + Hydrogen peroxide (R02107, EC 1.17.3.2). Catalysed by xanthine dehydrogenase/oxidase: XDH.

## Adenine ribonucleotide biosynthesis, IMP => ADP,ATP (module M00049, complete in this genome)
Step 1: IMP => N6-(1,2-Dicarboxyethyl)-AMP. GTP + IMP + L-Aspartate <=> GDP + Orthophosphate + N6-(1,2-Dicarboxyethyl)-AMP (R01135, EC 6.3.4.4). Catalysed by adenylosuccinate synthase: ADSS1 (104399080).
Step 2: N6-(1,2-Dicarboxyethyl)-AMP => AMP. N6-(1,2-Dicarboxyethyl)-AMP <=> Fumarate + AMP (R01083, EC 4.3.2.2). Catalysed by adenylosuccinate lyase: ADSL (104399704).
Step 3: AMP <=> ADP. ATP + AMP <=> 2 ADP (R00127, EC 2.7.4.3). Catalysed by adenylate kinase: AK4 (104401582), 104406476, AK1 (104407256), AK7 (104407717), AK2 (104408058), AK8 (104410553), AK5 (104411095); adenylate kinase: AK6 (104399944). Alternatively: Nucleoside triphosphate + AMP <=> NDP + ADP (R00333, EC 2.7.4.10). Catalysed by nucleoside-triphosphate--adenylate kinase: AK3 (104400668).
Step 4: ADP <=> ATP. ATP + NDP <=> ADP + Nucleoside triphosphate (R00331, EC 2.7.4.6). Catalysed by nucleoside-diphosphate kinase: NME3 (104399427), 104407091, NME6 (104407138), NME7 (104410279).

## Guanine ribonucleotide biosynthesis, IMP => GDP,GTP (module M00050, complete in this genome)
Step 1: IMP => Xanthosine 5'-phosphate. IMP + NAD+ + H2O <=> Xanthosine 5'-phosphate + NADH + H+ (R01130, EC 1.1.1.205). Catalysed by IMP dehydrogenase: IMPDH2 (104408359).
Step 2: Xanthosine 5'-phosphate => GMP. ATP + Xanthosine 5'-phosphate + Ammonia <=> AMP + Diphosphate + GMP (R01230, EC 6.3.5.2). Catalysed by GMP synthase (glutamine-hydrolysing): GMPS (104405280). Alternatively: ATP + Xanthosine 5'-phosphate + L-Glutamine + H2O <=> AMP + Diphosphate + GMP + L-Glutamate (R01231, EC 6.3.5.2). Catalysed by GMP synthase (glutamine-hydrolysing): GMPS.
Step 3: GMP <=> GDP. ATP + GMP <=> ADP + GDP (R00332, EC 2.7.4.8). Catalysed by guanylate kinase: GUK1 (104413349).
Step 4: GDP <=> GTP. ATP + GDP <=> ADP + GTP (R00330, EC 2.7.4.6). Catalysed by nucleoside-diphosphate kinase: NME3, 104407091, NME6, NME7.

## Guanine ribonucleotide degradation, GMP => Urate (module M00959, complete in this genome)
Step 1: GMP => Guanosine. GMP + H2O <=> Guanosine + Orthophosphate (R01227, EC 3.1.3.5). Catalysed by 5'-nucleotidase: NT5C, 104400586, NT5C1A, 104407269, NT5C2, NT5M; 5'-nucleotidase: NT5E.
Step 2: Guanosine <=> Guanine. Guanosine + Orthophosphate <=> Guanine + alpha-D-Ribose 1-phosphate (R02147, EC 2.4.2.1). Catalysed by purine-nucleoside phosphorylase: PNP; purine-nucleoside/S-methyl-5'-thioadenosine phosphorylase / adenosine deaminase: LACC1.
Step 3: Guanine => Xanthine. Guanine + H2O <=> Xanthine + Ammonia (R01676, EC 3.5.4.3). Catalysed by guanine deaminase: GDA (104406319).
Step 4: Xanthine => Urate. Reaction R02103 (XDH), as in step 7 of module M00958. Alternatively: Reaction R02107 (XDH), as in step 7 of module M00958.

## Deoxyribonucleotide biosynthesis, ADP/GDP/CDP/UDP => dATP/dGTP/dCTP/dUTP (module M00053, complete in this genome)
Step 1: ADP => dADP. dADP + Thioredoxin disulfide + H2O <=> Thioredoxin + ADP (R02017, EC 1.17.4.1). Catalysed by ribonucleoside-diphosphate reductase subunit M1: RRM1 (104411606); ribonucleoside-diphosphate reductase subunit M2: 104404452, 104412531.
Step 2: dADP <=> dATP. ATP + dADP <=> ADP + dATP (R01137, EC 2.7.4.6). Catalysed by nucleoside-diphosphate kinase: NME3, 104407091, NME6, NME7.
Step 3: New starting compound: GDP => dGDP. dGDP + Thioredoxin disulfide + H2O <=> GDP + Thioredoxin (R02019, EC 1.17.4.1). Catalysed by ribonucleoside-diphosphate reductase subunit M1: RRM1; ribonucleoside-diphosphate reductase subunit M2: 104404452, 104412531.
Step 4: dGDP <=> dGTP. ATP + dGDP <=> ADP + dGTP (R01857, EC 2.7.4.6). Catalysed by nucleoside-diphosphate kinase: NME3, 104407091, NME6, NME7.
Step 5: New starting compound: CDP => dCDP. dCDP + Thioredoxin disulfide + H2O <=> Thioredoxin + CDP (R02024, EC 1.17.4.1). Catalysed by ribonucleoside-diphosphate reductase subunit M1: RRM1; ribonucleoside-diphosphate reductase subunit M2: 104404452, 104412531.
Step 6: dCDP => dCTP. ATP + dCDP <=> ADP + dCTP (R02326, EC 2.7.4.6). Catalysed by nucleoside-diphosphate kinase: NME3, 104407091, NME6, NME7.
Step 7: New starting compound: UDP => dUDP. dUDP + Thioredoxin disulfide + H2O <=> Thioredoxin + UDP (R02018, EC 1.17.4.1). Catalysed by ribonucleoside-diphosphate reductase subunit M1: RRM1; ribonucleoside-diphosphate reductase subunit M2: 104404452, 104412531.
Step 8: dUDP => dUTP. ATP + dUDP <=> ADP + dUTP (R02331, EC 2.7.4.6). Catalysed by nucleoside-diphosphate kinase: NME3, 104407091, NME6, NME7.

## De novo purine biosynthesis, PRPP + glutamine => IMP (module M00048, partly present)
Step 1: 5-Phospho-alpha-D-ribose 1-diphosphate + L-Glutamine => 5-Phosphoribosylamine. 5-Phosphoribosylamine + Diphosphate + L-Glutamate <=> L-Glutamine + 5-Phospho-alpha-D-ribose 1-diphosphate + H2O (R01072, EC 2.4.2.14). Catalysed by amidophosphoribosyltransferase: PPAT (104404390).
Step 2: 5-Phosphoribosylamine => 5'-Phosphoribosylglycinamide. ATP + 5-Phosphoribosylamine + Glycine <=> ADP + Orthophosphate + 5'-Phosphoribosylglycinamide (R04144, EC 6.3.4.13). Catalysed by phosphoribosylamine--glycine ligase / phosphoribosylglycinamide formyltransferase / phosphoribosylformylglycinamidine cyclo-ligase: GART (104413784), 104413785.
Step 3: 5'-Phosphoribosylglycinamide => 5'-Phosphoribosyl-N-formylglycinamide. 10-Formyltetrahydrofolate + 5'-Phosphoribosylglycinamide <=> Tetrahydrofolate + 5'-Phosphoribosyl-N-formylglycinamide (R04325, EC 2.1.2.2). Catalysed by phosphoribosylamine--glycine ligase / phosphoribosylglycinamide formyltransferase / phosphoribosylformylglycinamidine cyclo-ligase: GART, 104413785.
Step 4: 5'-Phosphoribosyl-N-formylglycinamide => 2-(Formamido)-N1-(5'-phosphoribosyl)acetamidine. Reaction R04463. No gene is listed for this step.
Step 5: 2-(Formamido)-N1-(5'-phosphoribosyl)acetamidine => Aminoimidazole ribotide. ATP + 2-(Formamido)-N1-(5'-phosphoribosyl)acetamidine <=> ADP + Orthophosphate + Aminoimidazole ribotide (R04208, EC 6.3.3.1). Catalysed by phosphoribosylamine--glycine ligase / phosphoribosylglycinamide formyltransferase / phosphoribosylformylglycinamidine cyclo-ligase: GART, 104413785.
Step 6: Aminoimidazole ribotide => 5-Carboxyamino-1-(5-phospho-D-ribosyl)imidazole. Reaction R07404. No gene is listed for this step.
Step 7: 5-Carboxyamino-1-(5-phospho-D-ribosyl)imidazole <=> 1-(5-Phospho-D-ribosyl)-5-amino-4-imidazolecarboxylate. Reaction R07405. No gene is listed for this step.
- Alternative to steps 6-7: Aminoimidazole ribotide <=> 1-(5-Phospho-D-ribosyl)-5-amino-4-imidazolecarboxylate. 1-(5-Phospho-D-ribosyl)-5-amino-4-imidazolecarboxylate <=> Aminoimidazole ribotide + CO2 (R04209, EC 4.1.1.21). Catalysed by phosphoribosylaminoimidazole carboxylase / phosphoribosylaminoimidazole-succinocarboxamide synthase: 104400497.
Step 8: 1-(5-Phospho-D-ribosyl)-5-amino-4-imidazolecarboxylate <=> 1-(5'-Phosphoribosyl)-5-amino-4-(N-succinocarboxamide)-imidazole. ATP + 1-(5-Phospho-D-ribosyl)-5-amino-4-imidazolecarboxylate + L-Aspartate <=> ADP + Orthophosphate + 1-(5'-Phosphoribosyl)-5-amino-4-(N-succinocarboxamide)-imidazole (R04591, EC 6.3.2.6). Catalysed by phosphoribosylaminoimidazole carboxylase / phosphoribosylaminoimidazole-succinocarboxamide synthase: 104400497.
Step 9: 1-(5'-Phosphoribosyl)-5-amino-4-(N-succinocarboxamide)-imidazole <=> 1-(5'-Phosphoribosyl)-5-amino-4-imidazolecarboxamide. 1-(5'-Phosphoribosyl)-5-amino-4-(N-succinocarboxamide)-imidazole <=> Fumarate + 1-(5'-Phosphoribosyl)-5-amino-4-imidazolecarboxamide (R04559, EC 4.3.2.2). Catalysed by adenylosuccinate lyase: ADSL.
Step 10: 1-(5'-Phosphoribosyl)-5-amino-4-imidazolecarboxamide => 1-(5'-Phosphoribosyl)-5-formamido-4-imidazolecarboxamide. 10-Formyltetrahydrofolate + 1-(5'-Phosphoribosyl)-5-amino-4-imidazolecarboxamide <=> Tetrahydrofolate + 1-(5'-Phosphoribosyl)-5-formamido-4-imidazolecarboxamide (R04560, EC 2.1.2.3). Catalysed by phosphoribosylaminoimidazolecarboxamide formyltransferase / IMP cyclohydrolase: ATIC (104408765).
Step 11: 1-(5'-Phosphoribosyl)-5-formamido-4-imidazolecarboxamide <=> IMP. IMP + H2O <=> 1-(5'-Phosphoribosyl)-5-formamido-4-imidazolecarboxamide (R01127, EC 3.5.4.10). Catalysed by phosphoribosylaminoimidazolecarboxamide formyltransferase / IMP cyclohydrolase: ATIC.

## Further reactions
- Urate => 5-Hydroxyisourate. Urate + Oxygen + H2O <=> 5-Hydroxyisourate + Hydrogen peroxide (R02106, EC 1.7.3.3). Catalysed by urate oxidase: 104408380.
- D-Ribose 5-phosphate => 5-Phospho-alpha-D-ribose 1-diphosphate. ATP + D-Ribose 5-phosphate <=> AMP + 5-Phospho-alpha-D-ribose 1-diphosphate (R01049, EC 2.7.6.1). Catalysed by ribose-phosphate pyrophosphokinase: 104400821, 104405301.
- 1-(5'-Phosphoribosyl)-5-amino-4-imidazolecarboxamide <=> 5-Amino-4-imidazolecarboxyamide. 1-(5'-Phosphoribosyl)-5-amino-4-imidazolecarboxamide + Diphosphate <=> 5-Amino-4-imidazolecarboxyamide + 5-Phospho-alpha-D-ribose 1-diphosphate (R04378, EC 2.4.2.7). Catalysed by adenine phosphoribosyltransferase: APRT (104406883).
- Hypoxanthine => IMP. IMP + Diphosphate <=> Hypoxanthine + 5-Phospho-alpha-D-ribose 1-diphosphate (R01132, EC 2.4.2.8). Catalysed by hypoxanthine phosphoribosyltransferase: 104401325, 104411830.
- Adenine <=> Deoxyadenosine. Deoxyadenosine + Orthophosphate <=> Adenine + 2-Deoxy-D-ribose 1-phosphate (R02557, EC 2.4.2.1). Catalysed by purine-nucleoside phosphorylase: PNP.
- Deoxyadenosine => dAMP. ATP + Deoxyadenosine <=> ADP + dAMP (R02089, EC 2.7.1.76). Catalysed by deoxycitidine/deoxyadenosine/deoxyguanosine kinase: 104400261, 104400305, 104411058.
- dAMP <=> dADP. ATP + dAMP <=> ADP + dADP (R01547, EC 2.7.4.3). Catalysed by adenylate kinase: AK4, 104406476, AK1, AK7, AK2, AK8, AK5; adenylate kinase: AK6.
- dAMP <=> Deoxyadenosine. dAMP + H2O <=> Deoxyadenosine + Orthophosphate (R02088, EC 3.1.3.5, 3.1.3.89). Catalysed by 5'-nucleotidase: NT5C, 104400586, NT5C1A, 104407269, NT5C2, NT5M; 5'-deoxynucleotidase: HDDC2 (104399022); 5'-nucleotidase: NT5E.
- Deoxyadenosine => Deoxyinosine. Deoxyadenosine + H2O <=> Deoxyinosine + Ammonia (R02556, EC 3.5.4.4). Catalysed by adenosine deaminase: ADA; adenosine deaminase CECR1: ADA2.
- Deoxyinosine <=> Hypoxanthine. Deoxyinosine + Orthophosphate <=> Hypoxanthine + 2-Deoxy-D-ribose 1-phosphate (R02748, EC 2.4.2.1). Catalysed by purine-nucleoside phosphorylase: PNP.
- Adenine => 8-Hydroxyadenine. Adenine + NAD+ + H2O <=> 8-Hydroxyadenine + NADH + H+ (R12987, EC 1.17.1.4). Catalysed by xanthine dehydrogenase/oxidase: XDH.
- 8-Hydroxyadenine => 2,8-Dihydroxyadenine. 8-Hydroxyadenine + NAD+ + H2O <=> 2,8-Dihydroxyadenine + NADH + H+ (R12988, EC 1.17.1.4). Catalysed by xanthine dehydrogenase/oxidase: XDH.
- 8-Hydroxyadenine => 2,8-Dihydroxyadenine. 8-Hydroxyadenine + H2O + Oxygen <=> 2,8-Dihydroxyadenine + Hydrogen peroxide (R12990, EC 1.17.3.2). Catalysed by xanthine dehydrogenase/oxidase: XDH.
- Adenine => 8-Hydroxyadenine. Adenine + H2O + Oxygen <=> 8-Hydroxyadenine + Hydrogen peroxide (R12989, EC 1.17.3.2). Catalysed by xanthine dehydrogenase/oxidase: XDH.
- AMP <=> Adenine. AMP + Diphosphate <=> Adenine + 5-Phospho-alpha-D-ribose 1-diphosphate (R00190, EC 2.4.2.7). Catalysed by adenine phosphoribosyltransferase: APRT.
- Adenosine <=> AMP. ATP + Adenosine <=> ADP + AMP (R00185, EC 2.7.1.20). Catalysed by adenosine kinase: ADK (104406095).
- Adenosine <=> Adenine. Adenosine + Orthophosphate <=> Adenine + alpha-D-Ribose 1-phosphate (R01561, EC 2.4.2.1). Catalysed by purine-nucleoside phosphorylase: PNP; purine-nucleoside/S-methyl-5'-thioadenosine phosphorylase / adenosine deaminase: LACC1.
- Xanthine => Xanthosine 5'-phosphate. Xanthosine 5'-phosphate + Diphosphate <=> Xanthine + 5-Phospho-alpha-D-ribose 1-diphosphate (R02142, EC 2.4.2.8). Catalysed by hypoxanthine phosphoribosyltransferase: 104401325, 104411830.
- Xanthosine 5'-phosphate => Xanthosine. Xanthosine 5'-phosphate + H2O <=> Xanthosine + Orthophosphate (R02719, EC 3.1.3.5). Catalysed by 5'-nucleotidase: NT5C, 104400586, NT5C1A, 104407269, NT5C2, NT5M; 5'-nucleotidase: NT5E.
- Xanthosine <=> Xanthine. Xanthosine + Orthophosphate <=> Xanthine + alpha-D-Ribose 1-phosphate (R02297, EC 2.4.2.1). Catalysed by purine-nucleoside phosphorylase: PNP.
- ADP => AMP. ADP + H2O <=> AMP + Orthophosphate (R00122, EC 3.6.1.5). Catalysed by apyrase: ENTPD1 (104402055), 104409111, ENTPD8 (104409122), 104411637.
- P1,P4-Bis(5'-adenosyl)tetraphosphate => ATP. P1,P4-Bis(5'-adenosyl)tetraphosphate + H2O <=> ATP + AMP (R00184, EC 3.6.1.17). Catalysed by bis(5'-nucleosidyl)-tetraphosphatase: NUDT2 (104400027).
- ATP => ADP. ATP + H2O <=> ADP + Orthophosphate (R00086, EC 3.6.1.15, 3.6.1.5, 3.6.1.-). Catalysed by adenosinetriphosphatase: ENTPD2 (104411210); apyrase: ENTPD1, 104409111, ENTPD8, 104411637; nucleoside-triphosphatase: NTPCR (104408825).
- ATP => AMP. ATP + H2O <=> AMP + Diphosphate (R00087, EC 3.6.1.9). Catalysed by ectonucleotide pyrophosphatase/phosphodiesterase family member 1/3: ENPP3 (104399478), ENPP1 (104405621).
- ATP => 3',5'-Cyclic AMP. ATP <=> 3',5'-Cyclic AMP + Diphosphate (R00089, EC 4.6.1.1). Catalysed by adenylate cyclase 1: ADCY1 (104406517); adenylate cyclase 2: ADCY2 (104405117); adenylate cyclase 5: 104413857; adenylate cyclase 7: ADCY7 (104406202).
- 3',5'-Cyclic AMP => AMP. 3',5'-Cyclic AMP + H2O <=> AMP (R00191, EC 3.1.4.17, 3.1.4.53). Catalysed by cAMP-specific phosphodiesterase 4: PDE4B (104405386), 104405789; cGMP-inhibited 3',5'-cyclic phosphodiesterase B: PDE3B (104403755); dual 3',5'-cyclic-AMP and -GMP phosphodiesterase 11: PDE11A (104404400); calcium/calmodulin-dependent 3',5'-cyclic nucleotide phosphodiesterase: PDE1C (104403829), PDE1A (104409172); cGMP-dependent 3',5'-cyclic phosphodiesterase: PDE2A (104410332); high affinity cAMP-specific 3',5'-cyclic phosphodiesterase 7: PDE7B (104399981), PDE7A (104408121); high affinity cAMP-specific and IBMX-insensitive 3',5'-cyclic phosphodiesterase 8: PDE8B (104405978), PDE8A (104406729); cAMP and cAMP-inhibited cGMP 3',5'-cyclic phosphodiesterase 10: PDE10A (104404342); cGMP-inhibited 3',5'-cyclic phosphodiesterase A: PDE3A (104409846).
- GMP => IMP. IMP + Ammonia + NADP+ <=> GMP + NADPH + H+ (R01134, EC 1.7.1.7). Catalysed by GMP reductase: GMPR (104399101).
- Guanine => GMP. GMP + Diphosphate <=> Guanine + 5-Phospho-alpha-D-ribose 1-diphosphate (R01229, EC 2.4.2.8). Catalysed by hypoxanthine phosphoribosyltransferase: 104401325, 104411830.
- GDP => GMP. GDP + H2O <=> GMP + Orthophosphate (R00328, EC 3.6.1.5, 3.6.1.6). Catalysed by apyrase: ENTPD1, 104409111, ENTPD8, 104411637; ectonucleoside triphosphate diphosphohydrolase 5/6: ENTPD6 (104399885), ENTPD5 (104400337); soluble calcium-activated nucleotidase 1: CANT1 (104407241); ectonucleoside triphosphate diphosphohydrolase 4: ENTPD4 (104405253).
- dGTP => dGMP. dGTP + H2O <=> dGMP + Diphosphate (R01855, EC 3.6.1.-). Catalysed by XTP/dITP diphosphohydrolase: ITPA (104408023).
- dGMP <=> Deoxyguanosine. dGMP + H2O <=> Deoxyguanosine + Orthophosphate (R01968, EC 3.1.3.5, 3.1.3.89). Catalysed by 5'-nucleotidase: NT5C, 104400586, NT5C1A, 104407269, NT5C2, NT5M; 5'-deoxynucleotidase: HDDC2; 5'-nucleotidase: NT5E.
- Deoxyguanosine <=> dGMP. ATP + Deoxyguanosine <=> ADP + dGMP (R01967, EC 2.7.1.113). Catalysed by deoxycitidine/deoxyadenosine/deoxyguanosine kinase: 104400261, 104400305, 104411058; deoxyguanosine kinase: DGUOK (104406039).
- dGMP <=> dGDP. ATP + dGMP <=> ADP + dGDP (R02090, EC 2.7.4.8). Catalysed by guanylate kinase: GUK1.
- N6-Succino-2-amino-2'-deoxyadenylate => dZMP. N6-Succino-2-amino-2'-deoxyadenylate <=> dZMP + Fumarate (R12851, EC 4.3.2.2). Catalysed by adenylosuccinate lyase: ADSL.
- dZMP => dZDP. dZMP + ATP <=> dZDP + ADP (R12852, EC 2.7.4.8). Catalysed by guanylate kinase: GUK1.
- dZDP => dZTP. dZDP + ATP <=> dZTP + ADP (R12853, EC 2.7.4.6). Catalysed by nucleoside-diphosphate kinase: NME3, 104407091, NME6, NME7.
- Deoxyguanosine <=> Guanine. Deoxyguanosine + Orthophosphate <=> Guanine + 2-Deoxy-D-ribose 1-phosphate (R01969, EC 2.4.2.1). Catalysed by purine-nucleoside phosphorylase: PNP.
- GTP => GDP. GTP + H2O <=> GDP + Orthophosphate (R00335, EC 3.6.1.5). Catalysed by apyrase: ENTPD1, 104409111, ENTPD8, 104411637.
- GTP => GMP. GTP + H2O <=> GMP + Diphosphate (R00426, EC 3.6.1.9). Catalysed by ectonucleotide pyrophosphatase/phosphodiesterase family member 1/3: ENPP3, ENPP1.
- Guanosine 3'-diphosphate 5'-triphosphate <=> Guanosine 3',5'-bis(diphosphate). Guanosine 3'-diphosphate 5'-triphosphate + H2O <=> Guanosine 3',5'-bis(diphosphate) + Orthophosphate (R03409, EC 3.6.1.11). Catalysed by exopolyphosphatase: 104406618.
- GTP => 3',5'-Cyclic GMP. GTP <=> 3',5'-Cyclic GMP + Diphosphate (R00434, EC 4.6.1.1, 4.6.1.2). Catalysed by adenylate cyclase 1: ADCY1; adenylate cyclase 2: ADCY2; adenylate cyclase 5: 104413857; adenylate cyclase 7: ADCY7; guanylate cyclase soluble subunit alpha: GUCY1A1 (104400519); guanylate cyclase soluble subunit beta: GUCY1B1 (104400202), 104405825; heat-stable enterotoxin receptor: GUCY2C (104412743); guanylate cyclase 2F: GUCY2F (104409492); atrial natriuretic peptide receptor 2: 104401798, 104410094.
- 3',5'-Cyclic GMP => GMP. 3',5'-Cyclic GMP + H2O <=> GMP (R01234, EC 3.1.4.17, 3.1.4.35). Catalysed by cGMP-inhibited 3',5'-cyclic phosphodiesterase B: PDE3B; dual 3',5'-cyclic-AMP and -GMP phosphodiesterase 11: PDE11A; calcium/calmodulin-dependent 3',5'-cyclic nucleotide phosphodiesterase: PDE1C, PDE1A; rod cGMP-specific 3',5'-cyclic phosphodiesterase subunit beta: PDE6B (104404613); cone cGMP-specific 3',5'-cyclic phosphodiesterase subunit alpha': PDE6C (104403885); retinal rod rhodopsin-sensitive cGMP 3',5'-cyclic phosphodiesterase subunit delta: PDE6D (104402306); retinal cone rhodopsin-sensitive cGMP 3',5'-cyclic phosphodiesterase subunit gamma: PDE6H (104409210); high affinity cGMP-specific 3',5'-cyclic phosphodiesterase 9: PDE9A (104406840); cGMP-specific 3',5'-cyclic phosphodiesterase: PDE5A (104400286); cGMP-dependent 3',5'-cyclic phosphodiesterase: PDE2A; cAMP and cAMP-inhibited cGMP 3',5'-cyclic phosphodiesterase 10: PDE10A; cGMP-inhibited 3',5'-cyclic phosphodiesterase A: PDE3A.
- GTP => P1,P4-Bis(5'-guanosyl) tetraphosphate. P1,P4-Bis(5'-guanosyl) tetraphosphate + H2O <=> GTP + GMP (R01232, EC 3.6.1.17). Catalysed by bis(5'-nucleosidyl)-tetraphosphatase: NUDT2.
- P1,P3-Bis(5'-adenosyl) triphosphate => ADP. P1,P3-Bis(5'-adenosyl) triphosphate + H2O <=> ADP + AMP (R00187, EC 3.6.1.29). Catalysed by bis(5'-adenosyl)-triphosphatase: FHIT (104409554); ectonucleotide pyrophosphatase/phosphodiesterase family member 4: ENPP4 (104399279).
- ITP => IDP. ITP + H2O <=> IDP + Orthophosphate (R00719, EC 3.6.1.5). Catalysed by apyrase: ENTPD1, 104409111, ENTPD8, 104411637.
- IDP <=> ITP. ATP + IDP <=> ADP + ITP (R00722, EC 2.7.4.6). Catalysed by nucleoside-diphosphate kinase: NME3, 104407091, NME6, NME7.
- ITP => IMP. ITP + H2O <=> IMP + Diphosphate (R00720, EC 3.6.1.66). Catalysed by XTP/dITP diphosphohydrolase: ITPA.
- IDP => IMP. IDP + H2O <=> IMP + Orthophosphate (R00961, EC 3.6.1.5, 3.6.1.6). Catalysed by apyrase: ENTPD1, 104409111, ENTPD8, 104411637; ectonucleoside triphosphate diphosphohydrolase 5/6: ENTPD6, ENTPD5; soluble calcium-activated nucleotidase 1: CANT1; ectonucleoside triphosphate diphosphohydrolase 4: ENTPD4.
- ADP-ribose => D-Ribose 5-phosphate. ADP-ribose + H2O <=> AMP + D-Ribose 5-phosphate (R01054, EC 3.6.1.13). Catalysed by ADP-ribose diphosphatase / 8-oxo-dGDP phosphatase / ADP-D-ribose pyrophosphorylase: NUDT5 (104404482); ADP-ribose diphosphatase: NUDT9 (104411496).
- alpha-D-Ribose 1-phosphate <=> D-Ribose 5-phosphate (R01057, EC 5.4.2.2, 5.4.2.7). Catalysed by phosphoglucomutase: PGM1 (104404376); phosphoglucomutase / phosphopentomutase: PGM2 (104413743).
- P1,P4-Bis(5'-xanthosyl) tetraphosphate => XTP. P1,P4-Bis(5'-xanthosyl) tetraphosphate + H2O <=> XTP + Xanthosine 5'-phosphate (R02805, EC 3.6.1.17). Catalysed by bis(5'-nucleosidyl)-tetraphosphatase: NUDT2.
- XTP => Xanthosine 5'-phosphate. XTP + H2O <=> Xanthosine 5'-phosphate + Diphosphate (R02720, EC 3.6.1.66). Catalysed by XTP/dITP diphosphohydrolase: ITPA.
- dIDP <=> dITP. ATP + dIDP <=> ADP + dITP (R03530, EC 2.7.4.6). Catalysed by nucleoside-diphosphate kinase: NME3, 104407091, NME6, NME7.
- dITP => 2'-Deoxyinosine 5'-phosphate. dITP + H2O <=> 2'-Deoxyinosine 5'-phosphate + Diphosphate (R03531, EC 3.6.1.66). Catalysed by XTP/dITP diphosphohydrolase: ITPA.
- Sulfate => Adenylyl sulfate. ATP + Sulfate <=> Diphosphate + Adenylyl sulfate (R00529, EC 2.7.7.4). Catalysed by 3'-phosphoadenosine 5'-phosphosulfate synthase: PAPSS2 (104401989), PAPSS1 (104406824).
- Adenylyl sulfate => 3'-Phosphoadenylyl sulfate. ATP + Adenylyl sulfate <=> ADP + 3'-Phosphoadenylyl sulfate (R00509, EC 2.7.1.25). Catalysed by 3'-phosphoadenosine 5'-phosphosulfate synthase: PAPSS2, PAPSS1.

## Compounds on the reference map, across all species
ATP; ADP; CO2; Ammonia; AMP; GDP; Glycine; DNA; GTP; RNA; Glyoxylate; 3'-Phosphoadenylyl sulfate; Adenosine 3',5'-bisphosphate; Sulfate; L-Glutamine; ITP; Urea; IDP; D-Ribose 5-phosphate; 5-Phospho-alpha-D-ribose 1-diphosphate; IMP; dATP; GMP; Adenine; Carbamoyl phosphate; dADP; Oxalate; Adenosine; Adenylyl sulfate; Guanine; Hypoxanthine; dGTP; HCO3-; Inosine; ADP-ribose; Deoxyguanosine; dAMP; dGDP; dGMP; Urate; Xanthine; Guanosine; Allantoate; Deoxyadenosine; 3',5'-Cyclic AMP; (S)-Ureidoglycolate; alpha-D-Ribose 1-phosphate; Xanthosine 5'-phosphate; XTP; Oxalureate; 3',5'-Cyclic GMP; Guanosine 3',5'-bis(diphosphate); P1,P4-Bis(5'-adenosyl)tetraphosphate; P1,P4-Bis(5'-guanosyl) tetraphosphate; dIDP; dITP; 3'-AMP; Oxamate; Xanthosine; (S)-Ureidoglycine; (R)(-)-Allantoin; (S)-Allantoin; 2',3'-Cyclic AMP; N-Formiminoglycine; 5-Phosphoribosylamine; Aminoimidazole ribotide; Adenosine tetraphosphate; Inosine 5'-tetraphosphate; N6-(1,2-Dicarboxyethyl)-AMP; 5'-Phosphoribosylglycinamide; 5-Amino-4-imidazolecarboxyamide; 5'-Phosphoribosyl-N-formylglycinamide; P1,P4-Bis(5'-xanthosyl) tetraphosphate; Guanosine 3'-diphosphate 5'-triphosphate; 2-(Formamido)-N1-(5'-phosphoribosyl)acetamidine; 1-(5'-Phosphoribosyl)-5-amino-4-imidazolecarboxamide; 1-(5'-Phosphoribosyl)-5-formamido-4-imidazolecarboxamide; 1-(5-Phospho-D-ribosyl)-5-amino-4-imidazolecarboxylate; 1-(5'-Phosphoribosyl)-5-amino-4-(N-succinocarboxamide)-imidazole; 5-Aminoimidazole; Deoxyinosine; Urate-3-ribonucleoside; 5-Ureido-4-imidazole carboxylate; 5-Amino-4-imidazole carboxylate; Acetyl adenylate; Guanosine 3'-phosphate; 2',3'-Cyclic GMP; Imidazolone; 2'-Deoxyinosine 5'-phosphate; P1,P3-Bis(5'-adenosyl) triphosphate; 5'-Benzoylphosphoadenosine; 5'-Butyrylphosphoinosine; 5-Hydroxyisourate; 5-Hydroxy-2-oxo-4-ureido-2,5-dihydro-1H-imidazole-5-carboxylate; 5-Carboxyamino-1-(5-phospho-D-ribosyl)imidazole; N6-Succino-2-amino-2'-deoxyadenylate; dZMP; dZDP; dZTP; 8-Hydroxyadenine; 2,8-Dihydroxyadenine

## Modules complete in this genome
- Adenine ribonucleotide biosynthesis, IMP => ADP,ATP (M00049)
- Guanine ribonucleotide biosynthesis, IMP => GDP,GTP (M00050)
- Deoxyribonucleotide biosynthesis, ADP/GDP/CDP/UDP => dATP/dGTP/dCTP/dUTP (M00053)
- PRPP biosynthesis, ribose-5P => PRPP (M00005)
- Guanine ribonucleotide degradation, GMP => Urate (M00959)
- Adenine ribonucleotide degradation, AMP => Urate (M00958)

## Related pathways
- Pentose phosphate pathway; Arginine biosynthesis; Alanine, aspartate and glutamate metabolism; Glycine, serine and threonine metabolism; Histidine metabolism; Glyoxylate and dicarboxylate metabolism; Thiamine metabolism; Riboflavin metabolism; Folate biosynthesis
